# Benzoate degradation - Dyella japonica
KEGG pathway dja00362
Organism: Dyella japonica (Prokaryotes > Bacteria > other Gammaproteobacteria > Dyella)
Projected from a reference pathway through KEGG orthologs, so not all of it need apply to this organism.
Class: Metabolism > Xenobiotics biodegradation and metabolism

Reactions
* 2-Oxo-2,3-dihydrofuran-5-acetate => 3-Oxoadipate. 2-Oxo-2,3-dihydrofuran-5-acetate + H2O <=> 3-Oxoadipate (R02991, EC 3.1.1.24). Catalysed by 3-oxoadipate enol-lactonase: HY57_17410.
* 2-Hydroxymuconate semialdehyde => 2-Hydroxymuconate. 2-Hydroxymuconate semialdehyde + NAD+ + H2O <=> 2-Hydroxymuconate + NADH + H+ (R02762, EC 1.2.1.85). Catalysed by aminomuconate-semialdehyde/2-hydroxymuconate-6-semialdehyde dehydrogenase: HY57_09330.
* 2-Hydroxymuconate <=> gamma-Oxalocrotonate (R03966, EC 5.3.2.6). Catalysed by 4-oxalocrotonate tautomerase: HY57_16315.
* 3-Oxoadipyl-CoA => Succinyl-CoA + Acetyl-CoA. Succinyl-CoA + Acetyl-CoA <=> CoA + 3-Oxoadipyl-CoA (R00829, EC 2.3.1.16). Catalysed by acetyl-CoA acyltransferase: HY57_12405.
* 3-Hydroxypimeloyl-CoA => 3-Oxopimeloyl-CoA. 3-Hydroxypimeloyl-CoA + NAD+ <=> 3-Oxopimeloyl-CoA + NADH + H+ (R05305, EC 1.1.1.35). Catalysed by 3-hydroxyacyl-CoA dehydrogenase: HY57_12410.
* 3-Oxopimeloyl-CoA => Glutaryl-CoA. 3-Oxopimeloyl-CoA + CoA <=> Glutaryl-CoA + Acetyl-CoA (R05586, EC 2.3.1.16). Catalysed by acetyl-CoA acyltransferase: HY57_12405.
* Glutaryl-CoA => Crotonoyl-CoA. Glutaryl-CoA + Electron-transferring flavoprotein <=> Crotonoyl-CoA + Reduced electron-transferring flavoprotein + CO2 (R02488, EC 1.3.8.6). Catalysed by glutaryl-CoA dehydrogenase: HY57_10325.
* Acetoacetyl-CoA => Acetyl-CoA. 2 Acetyl-CoA <=> CoA + Acetoacetyl-CoA (R00238, EC 2.3.1.16, 2.3.1.9). Catalysed by acetyl-CoA C-acetyltransferase: HY57_02960, HY57_09785, HY57_12530, HY57_16335; acetyl-CoA acyltransferase: HY57_12405.
